Purine nucleoside salvage in Paracoccus homiensis

Class: Purine metabolism. Proteins placed by automatic annotation (unreviewed entries).

Other members. Genes: SAMN04489858_10727 (A0A1I0FRG2)
